# Ubiquinone and other terpenoid-quinone biosynthesis - Bradyrhizobium huanghuaihaiense CB3035
KEGG pathway bhua00130
Organism: Bradyrhizobium huanghuaihaiense CB3035
Genes are placed on KEGG's reference pathway by orthology. The organism may not use every step.
Only part of this genome's gene assignments is listed here.
Class: Metabolism > Metabolism of cofactors and vitamins

## Reactions
- 2-Polyprenyl-6-hydroxyphenol => 2-Polyprenyl-6-methoxyphenol. 2-Polyprenyl-6-hydroxyphenol + S-Adenosyl-L-methionine <=> 2-Polyprenyl-6-methoxyphenol + S-Adenosyl-L-homocysteine (R08769, EC 2.1.1.222). Catalysed by 2-polyprenyl-6-hydroxyphenyl methylase / 3-demethylubiquinone-9 3-methyltransferase: ubiG (N2603_02780).
- 3-Demethylubiquinol => Ubiquinol. S-Adenosyl-L-methionine + 3-Demethylubiquinol <=> S-Adenosyl-L-homocysteine + Ubiquinol (R12657, EC 2.1.1.64). Catalysed by 2-polyprenyl-6-hydroxyphenyl methylase / 3-demethylubiquinone-9 3-methyltransferase: ubiG.
- Phylloquinone => Phylloquinol. Phylloquinone + NADH + H+ <=> Phylloquinol + NAD+ (R03816, EC 1.6.5.2). Catalysed by NAD(P)H dehydrogenase (quinone): wrbA (N2603_05795).
- Menaquinone => Menaquinol. Menaquinone + H+ + NADH <=> Menaquinol + NAD+ (R02964, EC 1.6.5.2). Catalysed by NAD(P)H dehydrogenase (quinone): wrbA.
